One subsystem of EMBL GEMs Massilia namucuonensis CGMCC 1 11014, a genome-scale metabolic model of Massilia namucuonensis CGMCC 1 11014: 18 reactions and 9 genes.
The model file names no subsystems; reactions are grouped by the subsystem or pathway that their identifiers have in BiGG, VMH, KEGG or MetaCyc, so a group may be only a fragment of its pathway.

1. Catechol 2 3 dioxygenase, EC 1.13.11.2
   O2 + Catechol → 2-Hydroxymuconate semialdehyde  (cytosol)
   Genes: WP_093555509.1

2. 2 hydroxymuconic semi aldehyde, EC 3.7.1.9
   H2O + 2-Hydroxymuconate semialdehyde → Formate + 2 H+ + 2-Oxopent-4-enoate  (cytosol)
   Genes: WP_093559899.1

3. Toluene monooxygenase  pWW0, EC 1.14.13.-
   H+ + NADH + O2 + M-Xylene → H2O + NAD+ + 3-methylbenzyl alcohol  (cytosol)

4. Benzyl alcohol dehydrogenase, EC 1.1.1.90
   NAD+ + 3-methylbenzyl alcohol → H+ + NADH + 3-Methylbenzaldehyde  (cytosol)
   Genes: WP_093557217.1

5. Benzaldehyde dehydrogenase, EC 1.2.1.28, 1.2.1.3, 1.2.1.7
   H2O + NAD+ + 3-Methylbenzaldehyde → 2 H+ + NADH + M-toluate  (cytosol)
   Genes: WP_093557791.1

6. Benzoate 1 2 dioxygenase, EC 1.14.12.-
   H+ + NADH + O2 + M-toluate → NAD+ + 1,2-Dihydroxy-3-methylcyclohexa-3,5-dienecarboxylate  (cytosol)
   Genes: WP_093555985.1 and WP_093555986.1

7. 1 2 dihydrodihydroxybenzoate dehydrogenase, EC 1.3.1.-
   NAD+ + 1,2-Dihydroxy-3-methylcyclohexa-3,5-dienecarboxylate → CO2 + NADH + 3-Methylcatechol  (cytosol)
   Genes: WP_093555984.1

8. Catechol 2 3 dioxygenase  m xylene, EC 1.13.11.2
   O2 + 3-Methylcatechol → H+ + 2-Hydroxy-6-keto-2,4-heptadienoate  (cytosol)
   Genes: WP_093555509.1

9. 2 hydroxymuconic semi aldehyde  m xylene, EC 3.7.1.-
   H2O + 2-Hydroxy-6-keto-2,4-heptadienoate → Acetate + H+ + 2-Oxopent-4-enoate  (cytosol)
   Genes: WP_093559899.1

10. Toluene monooxygenase  pWW0, EC 1.14.13.-
   H+ + NADH + O2 + P-methyltoluene → H2O + NAD+ + 4-methylbenzyl alcohol  (cytosol)

11. Benzyl alcohol dehydrogenase, EC 1.1.1.90
   NAD+ + 4-methylbenzyl alcohol → H+ + NADH + P-methylbenzaldehyde  (cytosol)
   Genes: WP_093557217.1

12. Benzaldehyde dehydrogenase, EC 1.2.1.28, 1.2.1.3, 1.2.1.7
   H2O + NAD+ + P-methylbenzaldehyde → 2 H+ + NADH + P-toluate  (cytosol)
   Genes: WP_093557791.1

13. Benzoate 1 2 dioxygenase, EC 1.14.12.-
   H+ + NADH + O2 + P-toluate → NAD+ + Cis-1,2-Dihydroxy-4-methylcyclohexa-3,5-diene-1-carboxylate  (cytosol)
   Genes: WP_093555985.1 and WP_093555986.1

14. 1 2 dihydrodihydroxybenzoate dehydrogenase, EC 1.3.1.67
   NAD+ + Cis-1,2-Dihydroxy-4-methylcyclohexa-3,5-diene-1-carboxylate → CO2 + NADH + 4-Methylcatechol  (cytosol)
   Genes: WP_093555984.1

15. Catechol 2 3 dioxygenase, EC 1.13.11.2
   O2 + 4-Methylcatechol → H+ + 2-Hydroxy-5-methyl-cis,cis-muconic semialdehyde  (cytosol)
   Genes: WP_093555509.1

16. 2 hydroxymuconic semi aldehyde  p xylene, EC 3.7.1.9
   H2O + 2-Hydroxy-5-methyl-cis,cis-muconic semialdehyde → Formate + H+ + 2-Hydroxy-cis-hex-2,4-dienoate  (cytosol)
   Genes: WP_093559899.1

17. 2 oxopent 4 enoate hydratase p xylene, EC 4.2.1.132
   H2O + 2-Hydroxy-cis-hex-2,4-dienoate → 4-Hydroxy-2-oxohexanoic acid  (cytosol)
   Genes: WP_093561321.1

18. 4-hydroxy-2-oxopentanoate aldolase(p-xylene), EC 4.1.3.43
   4-Hydroxy-2-oxohexanoic acid → Propanal + Pyruvate  (cytosol)
   Genes: WP_093561325.1

Genes: WP_093557217.1, WP_093557791.1, WP_093555509.1, WP_093555984.1, WP_093559899.1, WP_093561325.1, WP_093555985.1, WP_093555986.1, WP_093561321.1

Subsystem: Aromatic Compounds Degradation, Toluene Pathway